7-cyano-7-deazaguanine biosynthesis in Bordetella ansorpii

Class: Purine metabolism. Proteins placed by automatic annotation (unreviewed entries).

Member: 6-carboxytetrahydropterin synthase (EC 4.1.2.50). Genes: SAMEA3906486_05343 (A0A157SXE2)
  7,8-dihydroneopterin 3'-triphosphate + H2O = 6-carboxy-5,6,7,8-tetrahydropterin + triphosphate + acetaldehyde + 2 H(+) [RHEA:27966]
Member: 7-carboxy-7-deazaguanine synthase (EC 4.3.99.3). Genes: queE (SAMEA3906486_05344, A0A157SW01)
  6-carboxy-5,6,7,8-tetrahydropterin + H(+) = 7-carboxy-7-carbaguanine + NH4(+) [RHEA:27974]
Member: 7-cyano-7-deazaguanine synthase (EC 6.3.4.20). Genes: queC (SAMEA3906486_01636, A0A157SBP2)
  7-carboxy-7-carbaguanine + NH4(+) + 2 ATP = 7-cyano-7-carbaguanine + 2 AMP + 2 diphosphate + 2 H(+) [RHEA:27982]
